# Protein homeostasis > protein quality control > cytosolic  Hsp70 chaperone system > chaperone (Hsp70)

Organism: Chara braunii
Source: MapMan bin assignment (PLAZA 5.0)

Genes assigned to this bin (8):
CBR_g23785, CBR_g8919, CBR_g23847, CBR_g32469, CBR_g8708, CBR_g8918, CBR_g31846, CBR_g17116

Identifier: 19.1.5.1
Parent bin: Protein homeostasis > protein quality control > cytosolic  Hsp70 chaperone system
